N-acetylmuramate degradation in Flavobacterium terrigena

Class: Amino-sugar metabolism. Proteins placed by automatic annotation (unreviewed entries).

Member: N-acetylmuramic acid 6-phosphate etherase (EC 4.2.1.126). Genes: murQ (SAMN05660918_2932, A0A1H6XP92)
  N-acetyl-D-muramate 6-phosphate + H2O = N-acetyl-D-glucosamine 6-phosphate + (R)-lactate [RHEA:26410]
